Organism: Schrenkiella parvula
Source: MapMan bin assignment (PLAZA 5.0)

Genes assigned to this bin (3):
- Sp5g14540
- Sp6g33170
- Sp2g28090

MapMan bin: Amino acid metabolism > biosynthesis > aspartate family > asparagine > glutamine-dependent asparagine synthetase
Identifier: 4.1.2.1.1
Parent bin: Amino acid metabolism > biosynthesis > aspartate family > asparagine
